ω-hydroxylation of caprate and laurate

Organism: Zea mays Tzi8
Source: MaizeGDB_E2P2_Tzi8 E2P2 pathway table (computationally predicted pathway/genome database)

Identifier: PWY-6465
Pathway class: Unusual Fatty Acid Biosynthesis
Evidence in the reference record: computational

Summary (from the reference record of this pathway):
Plant membranes have a large component of fatty acids, which help in controlling the permeability of the membrane to solutes moving in and out of cells. A number of cytochrome P450 enzymes participate in fatty acid biosynthesis. Similar to mammalian fatty acid biosynthetic enzymes, plants also posses ω-fatty acid hydroxylases. In A thaliana, a ω-fatty acid hydroxylase which catalyzes the ω-hydroxylation of saturated and unsaturated fatty acids [PMID 18544608]. Omega fatty acids are postulated to play major roles in plant development and plant defense. In Petunia x hybrida the characterization of diverse fatty acids in the flower development stages and the enzymes catalyzing them indicate a significant role in stigma-pollen recognition [PMID 10664841]. Hydroxylated fatty acids are components of cutin and suberin and play a protective role and deflecting microbial attack.

Steps:
1. decanoyl-CoA + H2O => H+ + decanoate + coenzyme A (EC 3.1.2.2; RXN-9628)
   enzyme: palmitoyl-CoA hydrolase, encoded by Zm00042ab045350, Zm00042ab105380, Zm00042ab150010, Zm00042ab450150

Genes (4): Zm00042ab045350, Zm00042ab105380, Zm00042ab150010, Zm00042ab450150
